Pathway: Phenylalanine, tyrosine and tryptophan biosynthesis - Mesorhizobium australicum
KEGG pathway mam00400
Organism: Mesorhizobium australicum (Prokaryotes > Bacteria > Alphaproteobacteria > Mesorhizobium)
Genes are placed on KEGG's reference pathway by orthology. The organism may not use every step.
Only part of this genome's gene assignments is listed here.
Class: Metabolism > Amino acid metabolism

[Shikimate pathway, phosphoenolpyruvate + erythrose-4P => chorismate (module M00022, complete in this genome)]
1) Phosphoenolpyruvate + D-Erythrose 4-phosphate => 2-Dehydro-3-deoxy-D-arabino-heptonate 7-phosphate. Phosphoenolpyruvate + D-Erythrose 4-phosphate + H2O <=> 2-Dehydro-3-deoxy-D-arabino-heptonate 7-phosphate + Orthophosphate (R01826, EC 2.5.1.54). Catalysed by 3-deoxy-7-phosphoheptulonate synthase: Mesau_00603, Mesau_03880.
2) 2-Dehydro-3-deoxy-D-arabino-heptonate 7-phosphate => 3-Dehydroquinate. 2-Dehydro-3-deoxy-D-arabino-heptonate 7-phosphate <=> 3-Dehydroquinate + Orthophosphate (R03083, EC 4.2.3.4). Catalysed by 3-dehydroquinate synthase: Mesau_01568.
3) 3-Dehydroquinate <=> 3-Dehydroshikimate. 3-Dehydroquinate <=> 3-Dehydroshikimate + H2O (R03084, EC 4.2.1.10). Catalysed by 3-dehydroquinate dehydratase II: Mesau_04309.
4) 3-Dehydroshikimate <=> Shikimate. Shikimate + NADP+ <=> 3-Dehydroshikimate + NADPH + H+ (R02413, EC 1.1.1.25). Catalysed by shikimate dehydrogenase: Mesau_00849.
5) Shikimate => Shikimate 3-phosphate. ATP + Shikimate <=> ADP + Shikimate 3-phosphate (R02412, EC 2.7.1.71). Catalysed by shikimate kinase: Mesau_01567.
6) Shikimate 3-phosphate <=> 5-O-(1-Carboxyvinyl)-3-phosphoshikimate. Phosphoenolpyruvate + Shikimate 3-phosphate <=> Orthophosphate + 5-O-(1-Carboxyvinyl)-3-phosphoshikimate (R03460, EC 2.5.1.19). Catalysed by 3-phosphoshikimate 1-carboxyvinyltransferase: Mesau_00280.
7) 5-O-(1-Carboxyvinyl)-3-phosphoshikimate => Chorismate. 5-O-(1-Carboxyvinyl)-3-phosphoshikimate <=> Chorismate + Orthophosphate (R01714, EC 4.2.3.5). Catalysed by chorismate synthase: Mesau_05131.

[Tryptophan biosynthesis, chorismate => tryptophan (module M00023, complete in this genome)]
1) Chorismate => Anthranilate. Chorismate + Ammonia <=> Anthranilate + Pyruvate + H2O (R00985, EC 4.1.3.27). Catalysed by anthranilate synthase: Mesau_02134. Alternatively: Chorismate + L-Glutamine <=> Anthranilate + Pyruvate + L-Glutamate (R00986, EC 4.1.3.27). Catalysed by anthranilate synthase: Mesau_02134.
2) Anthranilate <=> N-(5-Phospho-D-ribosyl)anthranilate. N-(5-Phospho-D-ribosyl)anthranilate + Diphosphate <=> Anthranilate + 5-Phospho-alpha-D-ribose 1-diphosphate (R01073, EC 2.4.2.18). Catalysed by anthranilate phosphoribosyltransferase: Mesau_04048.
3) N-(5-Phospho-D-ribosyl)anthranilate <=> 1-(2-Carboxyphenylamino)-1-deoxy-D-ribulose 5-phosphate (R03509, EC 5.3.1.24). Catalysed by phosphoribosylanthranilate isomerase: Mesau_00402.
4) 1-(2-Carboxyphenylamino)-1-deoxy-D-ribulose 5-phosphate <=> Indoleglycerol phosphate. 1-(2-Carboxyphenylamino)-1-deoxy-D-ribulose 5-phosphate <=> Indoleglycerol phosphate + CO2 + H2O (R03508, EC 4.1.1.48). Catalysed by indole-3-glycerol phosphate synthase: Mesau_04047.
5) Indoleglycerol phosphate <=> L-Tryptophan. L-Serine + Indoleglycerol phosphate <=> L-Tryptophan + D-Glyceraldehyde 3-phosphate + H2O (R02722, EC 4.2.1.20). Catalysed by tryptophan synthase alpha chain: Mesau_00400; tryptophan synthase beta chain: Mesau_00401.

[Phenylalanine biosynthesis, chorismate => phenylpyruvate => phenylalanine (module M00024, partly present)]
1) Chorismate <=> Prephenate (R01715, EC 5.4.99.5). Catalysed by chorismate mutase: Mesau_01007.
2) Prephenate => Phenylpyruvate. Prephenate <=> Phenylpyruvate + H2O + CO2 (R01373, EC 4.2.1.51). Catalysed by prephenate dehydratase: Mesau_00065.
3) Phenylpyruvate <=> L-Phenylalanine. L-Phenylalanine + 2-Oxoglutarate <=> Phenylpyruvate + L-Glutamate (R00694, EC 2.6.1.1, 2.6.1.9). Catalysed by aspartate aminotransferase: Mesau_01968, Mesau_02287; aspartate aminotransferase: Mesau_04160; histidinol-phosphate aminotransferase: Mesau_01593, Mesau_04902.

[Further reactions]
  Prephenate <=> 3-(4-Hydroxyphenyl)pyruvate. Prephenate + NAD+ <=> 3-(4-Hydroxyphenyl)pyruvate + CO2 + NADH + H+ (R01728, EC 1.3.1.12). Catalysed by cyclohexadieny/prephenate dehydrogenase: Mesau_01594.
  3-(4-Hydroxyphenyl)pyruvate <=> L-Tyrosine. L-Tyrosine + 2-Oxoglutarate <=> 3-(4-Hydroxyphenyl)pyruvate + L-Glutamate (R00734, EC 2.6.1.1, 2.6.1.9). Catalysed by aspartate aminotransferase: Mesau_01968, Mesau_02287; aspartate aminotransferase: Mesau_04160; histidinol-phosphate aminotransferase: Mesau_01593, Mesau_04902.
  L-Arogenate => L-Tyrosine. L-Arogenate + NAD+ <=> L-Tyrosine + CO2 + NADH + H+ (R00732, EC 1.3.1.43). Catalysed by cyclohexadieny/prephenate dehydrogenase: Mesau_01594.
  L-Arogenate => L-Phenylalanine. L-Arogenate <=> L-Phenylalanine + H2O + CO2 (R00691, EC 4.2.1.51). Catalysed by prephenate dehydratase: Mesau_00065.
  Indoleglycerol phosphate <=> Indole. Indoleglycerol phosphate <=> Indole + D-Glyceraldehyde 3-phosphate (R02340, EC 4.2.1.20). Catalysed by tryptophan synthase alpha chain: Mesau_00400; tryptophan synthase beta chain: Mesau_00401.
  Indole => L-Tryptophan. L-Serine + Indole <=> L-Tryptophan + H2O (R00674, EC 4.2.1.20). Catalysed by tryptophan synthase alpha chain: Mesau_00400; tryptophan synthase beta chain: Mesau_00401.
  L-Phenylalanine => L-Tyrosine. Tetrahydrobiopterin + L-Phenylalanine + Oxygen <=> Dihydrobiopterin + L-Tyrosine + H2O (R01795, EC 1.14.16.1). Catalysed by phenylalanine-4-hydroxylase: Mesau_00447.

[Modules complete in this genome]
  Shikimate pathway, phosphoenolpyruvate + erythrose-4P => chorismate (M00022)
  Tryptophan biosynthesis, chorismate => tryptophan (M00023)
